RNA degradation - Streptomyces endophytica
KEGG pathway seng03018
Organism: Streptomyces endophytica (Prokaryotes > Bacteria > Actinomycetota > Streptomyces)
Derived from the reference map by orthology, which does not show that the pathway is active here.
Class: Genetic Information Processing > Folding, sorting and degradation

Genes:
  eno (OJ254_12840): phosphopyruvate hydratase [K01689; EC 4.2.1.11]
  OJ254_00730: polyribonucleotide nucleotidyltransferase [K00962; EC 2.7.7.8]
  OJ254_00325: RecQ family ATP-dependent DNA helicase [K03654; EC 5.6.2.4]
  recQ (OJ254_11945): DNA helicase RecQ [K03654; EC 5.6.2.4]
  rho (OJ254_02855): transcription termination factor Rho [K03628]
  OJ254_00690: ribonuclease J [K12574; EC 3.1.-.-]
  dnaK (OJ254_10025): molecular chaperone DnaK [K04043]
  groL (OJ254_05895): chaperonin GroEL [K04077; EC 5.6.1.7]
  groL (OJ254_11515): chaperonin GroEL [K04077; EC 5.6.1.7]
  OJ254_08835: CCA tRNA nucleotidyltransferase [K00974; EC 2.7.7.72, 3.1.3.-, 3.1.4.-]
